EMBL GEMs Lactobacillus floricola DSM 23037 JCM 16512, a genome-scale metabolic model of Lactobacillus floricola DSM 23037 JCM 16512: subsystems with one or two reactions
The model file names no subsystems; reactions are grouped by the subsystem or pathway that their identifiers have in BiGG, VMH, KEGG or MetaCyc, so a group may be only a fragment of its pathway.

1. 2-oxobutanoate transport via diffusion (extracellular to periplasm)
   2-Oxobutanoate [extracellular space] <=> 2-Oxobutanoate [periplasm]
Subsystem: Transport, Outer Membrane

1. 2 succinyl 6 hydroxy 2 4 cyclohexadiene 1 carboxylate synthase, EC 2.2.1.9, 2.5.1.64, 4.1.1.71
   2-Oxoglutarate + H+ + Isochorismate => 2-Succinyl-6-hydroxy-2,4-cyclohexadiene-1-carboxylate + CO2 + Pyruvate  (cytosol)
Subsystem: Ubiquinone and other terpenoid-quinone biosynthesis

1. Phosphoacetylglucosamine mutase, EC 5.4.2.3
   N-Acetyl-D-glucosamine 6-phosphate <=> N-Acetyl-D-glucosamine 1-phosphate  (cytosol)
Subsystem: Aminosugars metabolism

1. Acetyl-CoA synthase (propionate), EC 6.2.1.17
   ATP + CoA + Propionate (n-C3:0) => AMP + Propanoyl-CoA + Diphosphate  (cytosol)
Subsystem: Propanoate metabolism

1. Acylphosphatase (2), EC 3.6.1.7
   Acetyl phosphate + H2O => Acetate + H+ + Phosphate  (cytosol)
Subsystem: Pyruvate Met

1. Adenylate kinase (d form)
   DAMP + DATP <=> 2 DADP  (cytosol)
   Genes: WP_056974531.1
2. Adenylate kinase
   CTP + DCMP <=> CDP + DCDP  (cytosol)
Subsystem: Nucleotides

1. 4 amino 5 hydroxymethyl 2 methylpyrimidine synthetase
   5-amino-1-(5-phospho-D-ribosyl)imidazole + 2 H+ => 4-Amino-5-hydroxymethyl-2-methylpyrimidine + Glycolaldehyde + Phosphate  (cytosol)
Subsystem: Thiamine metabolism

1. Phosphoribosylaminoimidazole carboxylase  ATP dependent
   5-amino-1-(5-phospho-D-ribosyl)imidazole + ATP + CO2 + H2O => 5-amino-1-(5-phospho-D-ribosyl)imidazole-4-carboxylate + ADP + 2 H+ + Phosphate  (cytosol)
   Genes: WP_056974730.1 and WP_056974816.1
Subsystem: Purine metabolism (De novo)

1. Phosphoribosylaminoimidazole carboxylase, EC 4.1.1.21
   5-amino-1-(5-phospho-D-ribosyl)imidazole + CO2 <=> 5-amino-1-(5-phospho-D-ribosyl)imidazole-4-carboxylate + H+  (cytosol)
Subsystem: IMP Biosynthesis

1. Pyruvate dehydrogenase (dihydrolipoamide dehydrogenase) reversible, EC 1.8.1.4
   NAD+ + Dihydrolipoamide => H+ + NADH + Lipoamide  (cytosol)
   Genes: WP_056974155.1
2. Oxoglutarate dehydrogenase (lipoamide), EC 1.2.4.2
   2-Oxoglutarate + H+ + Lipoamide <=> CO2 + S Succinyldihydrolipoamide  (cytosol)
Subsystem: TCA cycle

1. Alcohol dehydrogenase  glycerol  NADP, EC 1.1.1.72
   D-Glyceraldehyde + H+ + NADPH => Glycerol + NADP+  (cytosol)
   Genes: WP_056974030.1
Subsystem: Glycerolipid metabolism

1. Methylglyoxal synthase, EC 4.2.3.3
   Dihydroxyacetone phosphate => Methylglyoxal + Phosphate  (cytosol)
   Genes: none (spontaneous)
2. Aldose reductase (methylglyoxal), EC 1.1.1.-
   H+ + Methylglyoxal + NADPH => Acetol + NADP+  (cytosol)
   Genes: WP_056974097.1 or WP_056974695.1
Subsystem: Methylglyoxal Metabolism

1. S-adenosylmethione:2-demthylmenaquinone methyltransferase (menaquinone 8)
   2-Demethylmenaquinone 8 + S-Adenosyl-L-methionine + H+ => S-Adenosyl-L-homocysteine + Menaquinol 8  (cytosol)
Subsystem: Ubiquinone Biosynthesis

1. Adenosine 5'-phosphosulfate reductase;, EC 1.8.4.10
   Adenosine 5'-phosphosulfate + Reduced thioredoxin => AMP + 2 H+ + Sulfite + Oxidized thioredoxin  (cytosol)
2. Metanesulfonate reductase  NADPH2, EC 1.8.2.2
   3 H2O + 3 NADP+ + Methanethiol <=> 4 H+ + Methanesulfonate + 3 NADPH  (cytosol)
Subsystem: Sulfur metabolism

1. Arabinose reductase, EC 1.1.1.2, 1.1.1.21
   L-Arabinose + H+ + NADPH <=> NADP+ + L Arabinitol  (cytosol)
   Genes: WP_056974100.1
2. Succinate dehydrogenase
   FADH2 [cytosol] + 2 H+ [extracellular space] + Menaquinone 7 [cytosol] => FAD [cytosol] + 2 H+ [cytosol] + Menaquinol 7 [cytosol]
Subsystem: Carbohydrates and related molecules

1. Arginine/ornithine antiporter
   Ornithine [cytosol] + L-Arginine [extracellular space] <=> L-Arginine [cytosol] + Ornithine [extracellular space]
Subsystem: ARG transport

1. Celluase
   2 H2O + Cellulose (n=6 repeating units) => 3 Cellobiose  (cytosol)
2. Cellobiose phosphorylase, EC 2.4.1.20
   Phosphate + Cellobiose <=> D-Glucose 1-phosphate + D-Glucose  (cytosol)
Subsystem: Cellulose Metabolism

1. Chorismate transport inout via proton symport
   H+ [extracellular space] + Chorismate [extracellular space] <=> Chorismate [cytosol] + H+ [cytosol]
Subsystem: Secondary transporters

1. Menaquinol oxidase  71 protons
   2 H+ [cytosol] + 0.5 O2 [cytosol] + Menaquinol 7 [cytosol] => H2O [cytosol] + 2 H+ [extracellular space] + Menaquinone 7 [cytosol]
2. FMN reductase  NADPH dependent
   FMN + H+ + NADPH => NADP+ + Flavin mononucleotide reduced  (cytosol)
   Genes: WP_056974074.1
Subsystem: Membrane bioenergetics

1. Decaprenyl synthase, EC 2.5.1.91
   Farnesyl diphosphate + 7 Isopentenyl diphosphate => 7 Diphosphate + All trans Decaprenyl diphosphate  (cytosol)
   Genes: WP_056975114.1
2. Undecaprenyl-diphosphate synthase
   Isopentenyl diphosphate + All trans Decaprenyl diphosphate => Diphosphate + Undecaprenyl diphosphate  (cytosol)
   Genes: WP_056975114.1
Subsystem: Polyprenyl Metabolism

1. Fatty acid  CoA ligase  tetradecanoate
   ATP + CoA + Tetradecanoate (n-C14:0) => AMP + Diphosphate + Tetradecanoyl-CoA (n-C14:0CoA)  (cytosol)
Subsystem: Fatty Acid Degradation

1. Fatty acid  CoA ligase  hexadecanoate, EC 6.2.1.3
   ATP + CoA + Hexadecanoate (n-C16:0) => AMP + Palmitoyl-CoA (n-C16:0CoA) + Diphosphate  (cytosol)
Subsystem: Fatty acid activation

1. FAO10
   ATP + 9 CoA + 7 FAD + 8 H2O + 8 NAD+ + Octadecenoate (n-C18:1) => 9 Acetyl-CoA + AMP + 7 FADH2 + 8 H+ + 8 NADH + Diphosphate  (cytosol)
2. Fatty acid oxidation (octadecanoate)
   ATP + 9 CoA + 8 FAD + 8 H2O + 8 NAD+ + Octadecanoate (n-C18:0) => 9 Acetyl-CoA + AMP + 8 FADH2 + 8 H+ + 8 NADH + Diphosphate  (cytosol)
Subsystem: Fatty Acid Metabolism

1. D Fructose 1 phosphate D glyceraldehyde 3 phosphate lyase, EC 4.1.2.13
   D-Fructose 1-phosphate <=> Dihydroxyacetone phosphate + D-Glyceraldehyde  (cytosol)
   Genes: WP_056974861.1
Subsystem: Fructose and mannose metabolism

1. Formate Dehydrogenase(Ferredoxin dependent)
   CO2 + H+ + Ferredoxin (reduced form 4:2) => Formate + Ferredoxin (oxidized form 4:2)  (cytosol)
Subsystem: Wood Ljungadhl Pathway

1. FMN dependent monooxygenase  butanesulfonate
   O2 + Butanesulfonate + Flavin mononucleotide reduced => Butanal + FMN + H+ + H2O + Sulfite  (cytosol)
2. Sulfite reductase  NADPH2, EC 1.8.1.2
   4 H+ + 3 NADPH + Sulfite => 3 H2O + Hydrogen sulfide + 3 NADP+  (cytosol)
   Genes: WP_082618824.1
Subsystem: Phosphate and sulfur

1. Quinon:iron(III) oxidoreductase
   2 Fe3+ [extracellular space] + Ubiquinol [cytosol] => 2 Fe2+ [extracellular space] + 2 H+ [extracellular space] + Ubiquinone [cytosol]
Subsystem: Energy Metabolism

1. Glutamine synthetase, EC 6.3.1.2
   ATP + L-Glutamate + Ammonium => ADP + L-Glutamine + H+ + Phosphate  (cytosol)
   Genes: WP_056975178.1
Subsystem: Glutamate metabolism

1. D glutamate transport in via proton symport
   H+ [extracellular space] + D-Glutamate [extracellular space] => D-Glutamate [cytosol] + H+ [cytosol]
Subsystem: DGLU transport

1. Glycerate kinase, EC 2.7.1.31
   ATP + (R)-Glycerate => 3-Phospho-D-glycerate + ADP + H+  (cytosol)
Subsystem: Glyoxylate Metabolism

1. Glycolate oxidase, EC 1.1.3.15
   Glycolate + O2 => Glyoxylate + Hydrogen peroxide  (cytosol)
2. Serine-glyoxilate aminotransferase, EC 2.6.1.45
   Glyoxylate + L-Serine <=> Glycine + Hydroxypyruvate  (cytosol)
Subsystem: Glyoxylate and dicarboxylate metabolism

1. Glutathione peridoxase, EC 1.11.1.9
   2 Reduced glutathione + Hydrogen peroxide => Oxidized glutathione + 2 H2O  (cytosol)
   Genes: WP_056974210.1
Subsystem: Glutathione metabolism

1. Isobutyryl-CoA mutase, EC 5.4.99.13
   Butanoyl-CoA <=> Isobutyryl-CoA  (cytosol)
Subsystem: Central Metabolism

1. B-ketoacyl synthetase (n-C14:0), EC 2.3.1.41
   Acetyl-CoA + 17 H+ + 6 Malonyl-CoA + 12 NADPH => 6 CO2 + 7 CoA + 5 H2O + 12 NADP+ + Tetradecanoate (n-C14:0)  (cytosol)
   Genes: WP_056974783.1 and WP_056974819.1
Subsystem: Lipids

1. B-ketoacyl synthetase (palmitate, n-C16:0), EC 2.3.1.85
   Acetyl-CoA + 20 H+ + 7 Malonyl-CoA + 14 NADPH => 7 CO2 + 8 CoA + 6 H2O + Hexadecanoate (n-C16:0) + 14 NADP+  (cytosol)
   Genes: WP_056974783.1 and WP_056974819.1
Subsystem: Fatty acid elongation

1. Malic enzyme (NAD), EC 1.1.1.39
   L-Malate + NAD+ => CO2 + NADH + Pyruvate  (cytosol)
   Genes: WP_056975172.1
2. Inorganic diphosphatase, EC 3.6.1.1
   H2O + Diphosphate => H+ + 2 Phosphate  (cytosol)
   Genes: WP_056975010.1
Subsystem: Anaplerotic Reactions

1. NAPRTase, EC 2.4.2.11
   H+ + Nicotinate + 5-Phospho-alpha-D-ribose 1-diphosphate => Nicotinate D-ribonucleotide + Diphosphate  (cytosol)
   Genes: WP_056974317.1
Subsystem: Nicotinate and nicotinamide metabolism

1. Nucleoside-triphosphatase (ATP), EC 3.6.4.9
   ATP + H2O => ADP + H+ + Phosphate  (cytosol)
   Genes: WP_056974572.1 or WP_056975100.1 or WP_056975150.1
2. ATP maintenance requirement, EC 3.6.1.15, 3.6.1.3, 3.6.1.5
   ATP + H2O => ADP + H+ + Phosphate  (cytosol)
   Genes: none (spontaneous)
Subsystem: Biomass and maintenance functions

1. Pyridoxal-5-phosphate synthase
   Glyceraldehyde 3-phosphate + L-Glutamine + Alpha-D-Ribose 5-phosphate => L-Glutamate + H+ + 3 H2O + Phosphate + Pyridoxal 5'-phosphate  (cytosol)
Subsystem: Amino Acid Metabolism

1. Polyphosphate kinase
   ATP + Diphosphate => ADP + Inorganic triphosphate  (cytosol)
Subsystem: Respiration

1. 4'-Phosphopantothenate:L-cysteine ligase, EC 6.3.2.5
   D-4'-Phosphopantothenate + ATP + L-Cysteine => N-((R)-4-Phosphopantothenoyl)-L-cysteine + AMP + H+ + Diphosphate  (cytosol)
Subsystem: CoA Biosynthesis

1. Phosphoribosylpyrophosphate synthetase, EC 2.7.6.1
   ATP + Alpha-D-Ribose 5-phosphate <=> AMP + H+ + 5-Phospho-alpha-D-ribose 1-diphosphate  (cytosol)
   Genes: WP_056974088.1 or WP_056974618.1
Subsystem: Histidine metabolism

1. Pyridoxal oxidase, EC 1.4.3.5
   2 Hydrogen peroxide + Pyridoxamine => 2 H2O + Ammonium + 0.5 O2 + Pyridoxal  (cytosol)
Subsystem: Pyridoxine Metabolism

1. Raffinose hydrolyzing enzyme, EC 3.2.1.26
   H2O + Raffinose => D-Fructose + Melibiose  (cytosol)
   Genes: WP_082618838.1
Subsystem: Raffinose Metabolism

1. Ribitol transport in via proton symporter
   H+ [extracellular space] + Ribitol [extracellular space] => H+ [cytosol] + Ribitol [cytosol]
2. Ribitol dehydrogenase, EC 1.1.1.56
   NAD+ + Ribitol <=> H+ + NADH + D-Ribulose  (cytosol)
Subsystem: Pentose and glucuronate interconversions

1. L-allo-Threonine Aldolase, EC 4.1.2.5
   L-Allo-threonine => Acetaldehyde + Glycine  (cytosol)
   Genes: WP_056974880.1
2. Threonine aldolase, EC 4.1.2.5
   L-Threonine => Acetaldehyde + Glycine  (cytosol)
   Genes: WP_056974880.1
Subsystem: Glycine, serine, alanine, and threonine metabolism

1. TMDSf, EC 2.1.1.45
   DUMP + Reduced FMN + 5,10-Methylenetetrahydrofolate => DTMP + FMN + 5,6,7,8-Tetrahydrofolate  (cytosol)
Subsystem: Nucleotide interconversion

1. Tryptophan transaminase, EC 2.6.1.27
   2-Oxoglutarate + L-Tryptophan <=> L-Glutamate + Indolepyruvate  (cytosol)
   Genes: WP_056975141.1
Subsystem: Tryptophan metabolism

1. UDP-N-acetyl-D-glucosamine 2-epimerase (Hydrolysis), EC 5.1.3.7
   H2O + UDP-N-acetyl-D-glucosamine => N-Acetyl-D-mannosamine + H+ + UDP  (cytosol)
   Genes: WP_056974406.1
Subsystem: Aminosugar metabolism